RNA processing > pre-mRNA splicing > U2-type-intron-specific major spliceosome > U5 small nuclear ribonucleoprotein particle (snRNP)
Cenchrus purpureus, MapMan bin assignment (PLAZA 5.0)

Identifier: 16.2.1.4
Parent bin: RNA processing > pre-mRNA splicing > U2-type-intron-specific major spliceosome
Child terms with annotated genes: RNA processing > pre-mRNA splicing > U2-type-intron-specific major spliceosome > U5 small nuclear ribonucleoprotein particle (snRNP) > protein factor (U5-15kDa/YLS8) (5); RNA processing > pre-mRNA splicing > U2-type-intron-specific major spliceosome > U5 small nuclear ribonucleoprotein particle (snRNP) > protein factor (SNU114/U5-116kDa) (2); RNA processing > pre-mRNA splicing > U2-type-intron-specific major spliceosome > U5 small nuclear ribonucleoprotein particle (snRNP) > protein factor (snRNP40/U5-40kDa) (3); RNA processing > pre-mRNA splicing > U2-type-intron-specific major spliceosome > U5 small nuclear ribonucleoprotein particle (snRNP) > protein factor (PRPF8/SUS2) (2); RNA processing > pre-mRNA splicing > U2-type-intron-specific major spliceosome > U5 small nuclear ribonucleoprotein particle (snRNP) > protein factor (PRPF6/PRP1/STA1) (2)

RNA processing > pre-mRNA splicing > U2-type-intron-specific major spliceosome > U5 small nuclear ribonucleoprotein particle (snRNP) > protein factor (U5-15kDa/YLS8) (5):
- GWHGAORA002276
- GWHGAORA052215
- GWHGAORA002240
- GWHGAORA018383
- GWHGAORA018368

RNA processing > pre-mRNA splicing > U2-type-intron-specific major spliceosome > U5 small nuclear ribonucleoprotein particle (snRNP) > protein factor (SNU114/U5-116kDa) (2):
GWHGAORA029545 GWHGAORA056952

RNA processing > pre-mRNA splicing > U2-type-intron-specific major spliceosome > U5 small nuclear ribonucleoprotein particle (snRNP) > protein factor (snRNP40/U5-40kDa) (3):
- GWHGAORA013332
- GWHGAORA013349
- GWHGAORA035682

RNA processing > pre-mRNA splicing > U2-type-intron-specific major spliceosome > U5 small nuclear ribonucleoprotein particle (snRNP) > protein factor (PRPF8/SUS2) (2):
GWHGAORA017209, GWHGAORA053460

RNA processing > pre-mRNA splicing > U2-type-intron-specific major spliceosome > U5 small nuclear ribonucleoprotein particle (snRNP) > protein factor (PRPF6/PRP1/STA1) (2):
GWHGAORA018479, GWHGAORA052141
